anaerobic energy metabolism (invertebrates, cytosol) in Aureococcus anophagefferens
Subsystem of phaeogem Aureococcus anophagefferens, a genome-scale metabolic model of Aureococcus anophagefferens. It holds 6 reactions and 28 genes.

1. L-Alanine:2-oxoglutarate aminotransferase (ALANINE-AMINOTRANSFERASE-RXN)
   2-oxoglutarate + L-alanine <=> L-glutamate + pyruvate  (cytosol)
   Genes: (EGB07486 and EGB03935) or (EGB11313)

2. L-Aspartate:2-oxoglutarate aminotransferase (ASPAMINOTRANS-RXN)
   L-aspartate + 2-oxoglutarate <=> oxaloacetate + L-glutamate  (cytosol)
   Genes: (EGB11959 and EGB07739 and EGB08087) or (EGB11177) or (EGB08094) or (EGB12283) or (EGB11995) or (EGB11176) or (EGB04026) or (EGB12414) or (EGB13189)

3. phosphoenolpyruvate carboxykinase (4.1.1.32-RXN)
   oxaloacetate + GTP <=> CO2 + phosphoenolpyruvate + GDP  (cytosol)
   Genes: (EGB08018) or (EGB08151) or (EGB09197)

4. ATP:pyruvate O2-phosphotransferase (PEPDEPHOS-RXN)
   H+ + phosphoenolpyruvate + ADP => pyruvate + ATP  (cytosol)
   Genes: (EGB09412 and EGB08740) or (EGB05557) or (EGB06755 and EGB09670) or (EGB05272) or (EGB10034) or (EGB13191)

5. phosphoenolpyruvate carboxykinase (RXN-12481)
   oxaloacetate + ITP <=> CO2 + phosphoenolpyruvate + IDP  (cytosol)
   Genes: (EGB08151) or (EGB09197) or (EGB08018)

6. (S)-malate:NAD+ oxidoreductase (MALATE-DEH-RXN)
   (S)-malate + NAD+ <=> oxaloacetate + NADH + H+  (cytosol)
   Genes: (EGB04807) or (EGB05271) or (EGB05079)

Genes: EGB08018, EGB08151, EGB09197, EGB07486, EGB03935, EGB11313, EGB11959, EGB07739, EGB08087, EGB11177, EGB08094, EGB12283, EGB11995, EGB11176, EGB04026, EGB12414, EGB13189, EGB04807, EGB05271, EGB05079, EGB09412, EGB08740, EGB05557, EGB06755, EGB09670, EGB05272, EGB10034, EGB13191